UMP biosynthesis via de novo pathway in Leptobrachium leishanense

Class: Pyrimidine metabolism. Proteins placed by automatic annotation (unreviewed entries).

Sub-pathway: orotate from (S)-dihydroorotate (quinone route)
Step 1 of 1: dihydroorotate dehydrogenase (quinone) (EC 1.3.5.2). Genes: DHODH (A0A8C5QP30)
  (S)-dihydroorotate + a quinone = orotate + a quinol [RHEA:30187]

Sub-pathway: UMP from orotate
Step 2 of 2: orotidine-5'-phosphate decarboxylase (EC 4.1.1.23); orotate phosphoribosyltransferase (EC 2.4.2.10). Genes: UMPS (A0A8C5QWQ3)
  orotidine 5'-phosphate + H(+) = UMP + CO2 [RHEA:11596]
  orotidine 5'-phosphate + diphosphate = orotate + 5-phospho-alpha-D-ribose 1-diphosphate [RHEA:10380]
